Fatty acid biosynthesis - Rhodovastum atsumiense
KEGG pathway rap00061
Organism: Rhodovastum atsumiense (Prokaryotes > Bacteria > Alphaproteobacteria > Rhodovastum)
The steps and any description are KEGG's general ones. This genome's genes are matched to them by orthology.
Class: Metabolism > Lipid metabolism

[Fatty acid biosynthesis, elongation (module M00083, complete in this genome)]
Step 1: Acetyl-[acyl-carrier protein] + Malonyl-[acyl-carrier protein] => Acetoacetyl-[acp]. Acetyl-[acyl-carrier protein] + Malonyl-[acyl-carrier protein] <=> Acetoacetyl-[acp] + CO2 + Acyl-carrier protein (R04355, EC 2.3.1.179). Catalysed by 3-oxoacyl-[acyl-carrier-protein] synthase II: fabF (RHOA_2953).
Step 2: Acetoacetyl-[acp] <=> (3R)-3-Hydroxybutanoyl-[acyl-carrier protein]. (3R)-3-Hydroxybutanoyl-[acyl-carrier protein] + NADP+ <=> Acetoacetyl-[acp] + NADPH + H+ (R04533, EC 1.1.1.100). Catalysed by 3-oxoacyl-[acyl-carrier protein] reductase: RHOA_0020, RHOA_2356, fabG (RHOA_2951), RHOA_3700, RHOA_5137, RHOA_PB0206.
Step 3: (3R)-3-Hydroxybutanoyl-[acyl-carrier protein] <=> But-2-enoyl-[acyl-carrier protein]. (3R)-3-Hydroxybutanoyl-[acyl-carrier protein] <=> But-2-enoyl-[acyl-carrier protein] + H2O (R04428, EC 4.2.1.59). Catalysed by 3-hydroxyacyl-[acyl-carrier-protein] dehydratase: fabZ (RHOA_0437).
Step 4: But-2-enoyl-[acyl-carrier protein] <=> Butyryl-[acp]. Butyryl-[acp] + NAD+ <=> But-2-enoyl-[acyl-carrier protein] + NADH + H+ (R04429, EC 1.3.1.9). Catalysed by enoyl-[acyl-carrier protein] reductase I: fabI (RHOA_0527), fabI (RHOA_1655), fabI (RHOA_5222); enoyl-[acyl-carrier protein] reductase II: RHOA_4903. Alternatively: Butyryl-[acp] + NADP+ <=> But-2-enoyl-[acyl-carrier protein] + NADPH + H+ (R04430, EC 1.3.1.10). Catalysed by enoyl-[acyl-carrier protein] reductase I: fabI.
Step 5: Butyryl-[acp] + Malonyl-[acyl-carrier protein] => 3-Oxohexanoyl-[acp]. Butyryl-[acp] + Malonyl-[acyl-carrier protein] <=> 3-Oxohexanoyl-[acp] + CO2 + Acyl-carrier protein (R04952, EC 2.3.1.179). Catalysed by 3-oxoacyl-[acyl-carrier-protein] synthase II: fabF.
Step 6: 3-Oxohexanoyl-[acp] <=> (3R)-3-Hydroxyhexanoyl-[acyl-carrier protein]. (3R)-3-Hydroxyhexanoyl-[acyl-carrier protein] + NADP+ <=> 3-Oxohexanoyl-[acp] + NADPH + H+ (R04953, EC 1.1.1.100). Catalysed by 3-oxoacyl-[acyl-carrier protein] reductase: RHOA_0020, RHOA_2356, fabG, RHOA_3700, RHOA_5137, RHOA_PB0206.
Step 7: (3R)-3-Hydroxyhexanoyl-[acyl-carrier protein] <=> trans-Hex-2-enoyl-[acp]. (3R)-3-Hydroxyhexanoyl-[acyl-carrier protein] <=> trans-Hex-2-enoyl-[acp] + H2O (R04954, EC 4.2.1.59). Catalysed by 3-hydroxyacyl-[acyl-carrier-protein] dehydratase: fabZ.
Step 8: trans-Hex-2-enoyl-[acp] <=> Hexanoyl-[acp]. Hexanoyl-[acp] + NAD+ <=> trans-Hex-2-enoyl-[acp] + NADH + H+ (R04955, EC 1.3.1.9). Catalysed by enoyl-[acyl-carrier protein] reductase I: fabI; enoyl-[acyl-carrier protein] reductase II: RHOA_4903. Alternatively: Hexanoyl-[acp] + NADP+ <=> trans-Hex-2-enoyl-[acp] + NADPH + H+ (R04956, EC 1.3.1.10). Catalysed by enoyl-[acyl-carrier protein] reductase I: fabI.
Step 9: Hexanoyl-[acp] + Malonyl-[acyl-carrier protein] => 3-Oxooctanoyl-[acp]. Hexanoyl-[acp] + Malonyl-[acyl-carrier protein] <=> 3-Oxooctanoyl-[acp] + CO2 + Acyl-carrier protein (R04957, EC 2.3.1.179). Catalysed by 3-oxoacyl-[acyl-carrier-protein] synthase II: fabF.
Step 10: 3-Oxooctanoyl-[acp] <=> (3R)-3-Hydroxyoctanoyl-[acyl-carrier protein]. (3R)-3-Hydroxyoctanoyl-[acyl-carrier protein] + NADP+ <=> 3-Oxooctanoyl-[acp] + NADPH + H+ (R04536, EC 1.1.1.100). Catalysed by 3-oxoacyl-[acyl-carrier protein] reductase: RHOA_0020, RHOA_2356, fabG, RHOA_3700, RHOA_5137, RHOA_PB0206.
Step 11: (3R)-3-Hydroxyoctanoyl-[acyl-carrier protein] <=> trans-Oct-2-enoyl-[acp]. (3R)-3-Hydroxyoctanoyl-[acyl-carrier protein] <=> trans-Oct-2-enoyl-[acp] + H2O (R04537, EC 4.2.1.59). Catalysed by 3-hydroxyacyl-[acyl-carrier-protein] dehydratase: fabZ.
Step 12: trans-Oct-2-enoyl-[acp] <=> Octanoyl-[acp]. Octanoyl-[acp] + NAD+ <=> trans-Oct-2-enoyl-[acp] + NADH + H+ (R04958, EC 1.3.1.9). Catalysed by enoyl-[acyl-carrier protein] reductase I: fabI; enoyl-[acyl-carrier protein] reductase II: RHOA_4903. Alternatively: Octanoyl-[acp] + NADP+ <=> trans-Oct-2-enoyl-[acp] + NADPH + H+ (R04959, EC 1.3.1.10). Catalysed by enoyl-[acyl-carrier protein] reductase I: fabI.
Step 13: Octanoyl-[acp] + Malonyl-[acyl-carrier protein] => 3-Oxodecanoyl-[acp]. Octanoyl-[acp] + Malonyl-[acyl-carrier protein] <=> 3-Oxodecanoyl-[acp] + CO2 + Acyl-carrier protein (R04960, EC 2.3.1.179). Catalysed by 3-oxoacyl-[acyl-carrier-protein] synthase II: fabF.
Step 14: 3-Oxodecanoyl-[acp] <=> (3R)-3-Hydroxydecanoyl-[acyl-carrier protein]. (3R)-3-Hydroxydecanoyl-[acyl-carrier protein] + NADP+ <=> 3-Oxodecanoyl-[acp] + NADPH (R04534, EC 1.1.1.100). Catalysed by 3-oxoacyl-[acyl-carrier protein] reductase: RHOA_0020, RHOA_2356, fabG, RHOA_3700, RHOA_5137, RHOA_PB0206.
Step 15: (3R)-3-Hydroxydecanoyl-[acyl-carrier protein] <=> trans-Dec-2-enoyl-[acp]. (3R)-3-Hydroxydecanoyl-[acyl-carrier protein] <=> trans-Dec-2-enoyl-[acp] + H2O (R04535, EC 4.2.1.59). Catalysed by 3-hydroxyacyl-[acyl-carrier-protein] dehydratase: fabZ.
Step 16: trans-Dec-2-enoyl-[acp] <=> Decanoyl-[acp]. Decanoyl-[acp] + NAD+ <=> trans-Dec-2-enoyl-[acp] + NADH + H+ (R04961, EC 1.3.1.9). Catalysed by enoyl-[acyl-carrier protein] reductase I: fabI; enoyl-[acyl-carrier protein] reductase II: RHOA_4903. Alternatively: Decanoyl-[acp] + NADP+ <=> trans-Dec-2-enoyl-[acp] + NADPH + H+ (R04962, EC 1.3.1.10). Catalysed by enoyl-[acyl-carrier protein] reductase I: fabI.
Step 17: Decanoyl-[acp] + Malonyl-[acyl-carrier protein] => 3-Oxododecanoyl-[acp]. Decanoyl-[acp] + Malonyl-[acyl-carrier protein] <=> 3-Oxododecanoyl-[acp] + CO2 + Acyl-carrier protein (R04963, EC 2.3.1.179). Catalysed by 3-oxoacyl-[acyl-carrier-protein] synthase II: fabF.
Step 18: 3-Oxododecanoyl-[acp] <=> (3R)-3-Hydroxydodecanoyl-[acyl-carrier protein]. (3R)-3-Hydroxydodecanoyl-[acyl-carrier protein] + NADP+ <=> 3-Oxododecanoyl-[acp] + NADPH + H+ (R04964, EC 1.1.1.100). Catalysed by 3-oxoacyl-[acyl-carrier protein] reductase: RHOA_0020, RHOA_2356, fabG, RHOA_3700, RHOA_5137, RHOA_PB0206.
Step 19: (3R)-3-Hydroxydodecanoyl-[acyl-carrier protein] <=> trans-Dodec-2-enoyl-[acp]. (3R)-3-Hydroxydodecanoyl-[acyl-carrier protein] <=> trans-Dodec-2-enoyl-[acp] + H2O (R04965, EC 4.2.1.59). Catalysed by 3-hydroxyacyl-[acyl-carrier-protein] dehydratase: fabZ.
Step 20: trans-Dodec-2-enoyl-[acp] <=> Dodecanoyl-[acyl-carrier protein]. Dodecanoyl-[acyl-carrier protein] + NAD+ <=> trans-Dodec-2-enoyl-[acp] + NADH + H+ (R04724, EC 1.3.1.9). Catalysed by enoyl-[acyl-carrier protein] reductase I: fabI; enoyl-[acyl-carrier protein] reductase II: RHOA_4903. Alternatively: Dodecanoyl-[acyl-carrier protein] + NADP+ <=> trans-Dodec-2-enoyl-[acp] + NADPH + H+ (R04725, EC 1.3.1.10). Catalysed by enoyl-[acyl-carrier protein] reductase I: fabI.
Step 21: Dodecanoyl-[acyl-carrier protein] + Malonyl-[acyl-carrier protein] => 3-Oxotetradecanoyl-[acp]. Dodecanoyl-[acyl-carrier protein] + Malonyl-[acyl-carrier protein] <=> 3-Oxotetradecanoyl-[acp] + CO2 + Acyl-carrier protein (R04726, EC 2.3.1.179). Catalysed by 3-oxoacyl-[acyl-carrier-protein] synthase II: fabF.
Step 22: 3-Oxotetradecanoyl-[acp] <=> (3R)-3-Hydroxytetradecanoyl-[acyl-carrier protein]. (3R)-3-Hydroxytetradecanoyl-[acyl-carrier protein] + NADP+ <=> 3-Oxotetradecanoyl-[acp] + NADPH + H+ (R04566, EC 1.1.1.100). Catalysed by 3-oxoacyl-[acyl-carrier protein] reductase: RHOA_0020, RHOA_2356, fabG, RHOA_3700, RHOA_5137, RHOA_PB0206.
Step 23: (3R)-3-Hydroxytetradecanoyl-[acyl-carrier protein] <=> trans-Tetradec-2-enoyl-[acp]. (3R)-3-Hydroxytetradecanoyl-[acyl-carrier protein] <=> trans-Tetradec-2-enoyl-[acp] + H2O (R04568, EC 4.2.1.59). Catalysed by 3-hydroxyacyl-[acyl-carrier-protein] dehydratase: fabZ.
Step 24: trans-Tetradec-2-enoyl-[acp] <=> Tetradecanoyl-[acp]. Tetradecanoyl-[acp] + NAD+ <=> trans-Tetradec-2-enoyl-[acp] + NADH + H+ (R04966, EC 1.3.1.9). Catalysed by enoyl-[acyl-carrier protein] reductase I: fabI; enoyl-[acyl-carrier protein] reductase II: RHOA_4903. Alternatively: Tetradecanoyl-[acp] + NADP+ <=> trans-Tetradec-2-enoyl-[acp] + NADPH + H+ (R04967, EC 1.3.1.10). Catalysed by enoyl-[acyl-carrier protein] reductase I: fabI.
Step 25: Tetradecanoyl-[acp] + Malonyl-[acyl-carrier protein] => 3-Oxohexadecanoyl-[acp]. Tetradecanoyl-[acp] + Malonyl-[acyl-carrier protein] <=> 3-Oxohexadecanoyl-[acp] + CO2 + Acyl-carrier protein (R04968, EC 2.3.1.179). Catalysed by 3-oxoacyl-[acyl-carrier-protein] synthase II: fabF.
Step 26: 3-Oxohexadecanoyl-[acp] <=> (3R)-3-Hydroxypalmitoyl-[acyl-carrier protein]. (3R)-3-Hydroxypalmitoyl-[acyl-carrier protein] + NADP+ <=> 3-Oxohexadecanoyl-[acp] + NADPH + H+ (R04543, EC 1.1.1.100). Catalysed by 3-oxoacyl-[acyl-carrier protein] reductase: RHOA_0020, RHOA_2356, fabG, RHOA_3700, RHOA_5137, RHOA_PB0206.
Step 27: (3R)-3-Hydroxypalmitoyl-[acyl-carrier protein] <=> trans-Hexadec-2-enoyl-[acp]. (3R)-3-Hydroxypalmitoyl-[acyl-carrier protein] <=> trans-Hexadec-2-enoyl-[acp] + H2O (R04544, EC 4.2.1.59). Catalysed by 3-hydroxyacyl-[acyl-carrier-protein] dehydratase: fabZ.
Step 28: trans-Hexadec-2-enoyl-[acp] <=> Hexadecanoyl-[acp]. Hexadecanoyl-[acp] + NAD+ <=> trans-Hexadec-2-enoyl-[acp] + NADH + H+ (R04969, EC 1.3.1.9). Catalysed by enoyl-[acyl-carrier protein] reductase I: fabI; enoyl-[acyl-carrier protein] reductase II: RHOA_4903. Alternatively: Hexadecanoyl-[acp] + NADP+ <=> trans-Hexadec-2-enoyl-[acp] + NADPH + H+ (R04970, EC 1.3.1.10). Catalysed by enoyl-[acyl-carrier protein] reductase I: fabI.

[Fatty acid biosynthesis, initiation (module M00082, complete in this genome)]
Step 1: Acetyl-CoA <=> Malonyl-CoA. ATP + Acetyl-CoA + HCO3- <=> ADP + Orthophosphate + Malonyl-CoA (R00742, EC 6.4.1.2). Catalysed by acetyl-CoA carboxylase, biotin carboxylase subunit: accC (RHOA_1746); acetyl-CoA carboxylase carboxyl transferase subunit alpha: accA (RHOA_5402); acetyl-CoA carboxylase carboxyl transferase subunit beta: accD (RHOA_2914); acetyl-CoA carboxylase biotin carboxyl carrier protein: accB (RHOA_1747).
Step 2: Malonyl-CoA => Malonyl-[acyl-carrier protein]. Malonyl-CoA + Acyl-carrier protein <=> CoA + Malonyl-[acyl-carrier protein] (R01626, EC 2.3.1.39). Catalysed by [acyl-carrier-protein] S-malonyltransferase: fabD (RHOA_2950).
Step 3: From the substrate of step 1: Acetyl-CoA => Acetyl-[acyl-carrier protein]. Reaction R01624. No gene is listed for this step.
Step 4: Acetyl-[acyl-carrier protein] + Malonyl-[acyl-carrier protein] => Acetoacetyl-[acp]. Reaction R04355 (fabF), as in step 1 of module M00083.
  Alternative to steps 3-4: Acetyl-CoA + Malonyl-[acyl-carrier protein] => Acetoacetyl-[acp]. Acetyl-CoA + Malonyl-[acyl-carrier protein] <=> Acetoacetyl-[acp] + CoA + CO2 (R10707, EC 2.3.1.180). Catalysed by 3-oxoacyl-[acyl-carrier-protein] synthase III: fabH (RHOA_0718).

[Further reactions]
  Hexadecanoic acid => Palmitoyl-CoA. ATP + Hexadecanoic acid + CoA <=> AMP + Palmitoyl-CoA + Diphosphate (R01280, EC 6.2.1.3). Catalysed by long-chain-fatty-acid---CoA ligase: RHOA_0667, RHOA_5186, RHOA_5873.
  Acyl-[acyl-carrier protein] + Malonyl-[acyl-carrier protein] => 3-Oxoacyl-[acyl-carrier protein]. Acyl-[acyl-carrier protein] + Malonyl-[acyl-carrier protein] <=> 3-Oxoacyl-[acyl-carrier protein] + CO2 + Acyl-carrier protein (R02768, EC 2.3.1.179). Catalysed by 3-oxoacyl-[acyl-carrier-protein] synthase II: fabF.
  3-Oxoacyl-[acyl-carrier protein] <=> (3R)-3-Hydroxyacyl-[acyl-carrier protein]. (3R)-3-Hydroxyacyl-[acyl-carrier protein] + NADP+ <=> 3-Oxoacyl-[acyl-carrier protein] + NADPH + H+ (R02767, EC 1.1.1.100). Catalysed by 3-oxoacyl-[acyl-carrier protein] reductase: RHOA_0020, RHOA_2356, fabG, RHOA_3700, RHOA_5137, RHOA_PB0206.
  (3R)-3-Hydroxyacyl-[acyl-carrier protein] <=> trans-2,3-Dehydroacyl-[acyl-carrier protein]. (3R)-3-Hydroxyacyl-[acyl-carrier protein] <=> trans-2,3-Dehydroacyl-[acyl-carrier protein] + H2O (R10208, EC 4.2.1.59). Catalysed by 3-hydroxyacyl-[acyl-carrier-protein] dehydratase: fabZ.
  trans-2,3-Dehydroacyl-[acyl-carrier protein] <=> Acyl-[acyl-carrier protein]. Acyl-[acyl-carrier protein] + NAD+ <=> trans-2,3-Dehydroacyl-[acyl-carrier protein] + NADH + H+ (R01403, EC 1.3.1.9). Catalysed by enoyl-[acyl-carrier protein] reductase I: fabI; enoyl-[acyl-carrier protein] reductase II: RHOA_4903.
  trans-2,3-Dehydroacyl-[acyl-carrier protein] <=> Acyl-[acyl-carrier protein]. Acyl-[acyl-carrier protein] + NADP+ <=> trans-2,3-Dehydroacyl-[acyl-carrier protein] + NADPH + H+ (R01404, EC 1.3.1.10). Catalysed by enoyl-[acyl-carrier protein] reductase I: fabI.
  Hexadecanoyl-[acp] + Malonyl-[acyl-carrier protein] => 3-Oxostearoyl-[acp]. Hexadecanoyl-[acp] + Malonyl-[acyl-carrier protein] <=> 3-Oxostearoyl-[acp] + Acyl-carrier protein + CO2 (R07762, EC 2.3.1.179). Catalysed by 3-oxoacyl-[acyl-carrier-protein] synthase II: fabF.
  3-Oxostearoyl-[acp] <=> (3R)-3-Hydroxyoctadecanoyl-[acyl-carrier protein]. 3-Oxostearoyl-[acp] + NADPH + H+ <=> (3R)-3-Hydroxyoctadecanoyl-[acyl-carrier protein] + NADP+ (R07763, EC 1.1.1.100). Catalysed by 3-oxoacyl-[acyl-carrier protein] reductase: RHOA_0020, RHOA_2356, fabG, RHOA_3700, RHOA_5137, RHOA_PB0206.
  (3R)-3-Hydroxyoctadecanoyl-[acyl-carrier protein] <=> (2E)-Octadecenoyl-[acp]. (3R)-3-Hydroxyoctadecanoyl-[acyl-carrier protein] <=> (2E)-Octadecenoyl-[acp] + H2O (R07764, EC 2.3.1.-, 4.2.1.-). Catalysed by 3-hydroxyacyl-[acyl-carrier-protein] dehydratase: fabZ.
  (2E)-Octadecenoyl-[acp] <=> Octadecanoyl-[acyl-carrier protein]. (2E)-Octadecenoyl-[acp] + NADH + H+ <=> Octadecanoyl-[acyl-carrier protein] + NAD+ (R07765, EC 1.3.1.9). Catalysed by enoyl-[acyl-carrier protein] reductase I: fabI; enoyl-[acyl-carrier protein] reductase II: RHOA_4903.
  Long-chain fatty acid => Long-chain acyl-CoA. ATP + Long-chain fatty acid + CoA <=> AMP + Diphosphate + Long-chain acyl-CoA (R00390, EC 6.2.1.3). Catalysed by long-chain-fatty-acid---CoA ligase: RHOA_0667, RHOA_5186, RHOA_5873.

[Other genes on the map]
  RHOA_1811: Carrier domain-containing protein [K02078]
  acpP (RHOA_2952): acyl carrier protein [K02078]
  acpP (RHOA_5989): Acyl carrier protein [K02078]

[Modules complete in this genome]
  beta-Oxidation, acyl-CoA synthesis (M00086)
  Fatty acid biosynthesis, initiation (M00082)
  Fatty acid biosynthesis, elongation (M00083)
